Organism: Manihot esculenta
Source: CassavaCyc enzyme list, placed on PMN pathways by enzyme name (computationally predicted pathway/genome database)

Reactions in order:
1. L-tyrosine + 2-oxoglutarate <=> 3-(4-hydroxyphenyl)pyruvate + L-glutamate (EC 2.6.1.1, 2.6.1.57, 2.6.1.5, 2.6.1.27)
   enzyme: tyrosine aminotransferase, encoded by Manes.11G050800, Manes.12G024800, Manes.12G089300, Manes.03G105500, Manes.13G143400, Manes.06G138700, Manes.14G032500, Manes.04G087200, Manes.04G120500

Genes (9): Manes.11G050800, Manes.12G024800, Manes.12G089300, Manes.03G105500, Manes.13G143400, Manes.06G138700, Manes.14G032500, Manes.04G087200, Manes.04G120500

Pathway name: 4-hydroxyphenylpyruvate biosynthesis

Identifier: PWY-5886
Synonyms: 4-hydroxyphenylpyruvic acid biosynthesis
Pathway class: Aromatic Compound Biosynthesis
Part of: superpathway of plastoquinol biosynthesis
Evidence in the reference record: computational

Summary (from the reference record of this pathway):
The conversion of L-tyrosine to 3-(4-hydroxyphenyl)pyruvate by an aminotransferase is a common reaction, found in most organisms. In some organisms it is part of degradative pathways (as in L-tyrosine degradation I) while in others it is part of biosynthetic pathways (as in plastoquinol-9 biosynthesis I). 3-(4-hydroxyphenyl)pyruvate is an central precursor, which is used for the synthesis of primary metabolites such as plastoquinone-9 and vitamin E, both important quinones found in all oxygenic photosynthetic organisms, as well as secondary metabolites, such as rosmarinate.
